Protein homeostasis (part 2 of 2)
Phyllostachys edulis, MapMan bin assignment (PLAZA 5.0)

Identifier: 19
Child terms with annotated genes: Protein homeostasis > protein quality control (223); Protein homeostasis > ubiquitin-proteasome system (1181); Protein homeostasis > autophagy (95); Protein homeostasis > proteolysis (733); Protein homeostasis > protein repair (4)

Protein homeostasis > ubiquitin-proteasome system, continued:
PH02Gene36062, PH02Gene36083, PH02Gene36085, PH02Gene36171, PH02Gene36184, PH02Gene36214, PH02Gene36282, PH02Gene36308, PH02Gene36353, PH02Gene36520, PH02Gene36539, PH02Gene36626, PH02Gene36627, PH02Gene36662, PH02Gene36722, PH02Gene36723, PH02Gene36753, PH02Gene36943, PH02Gene37022, PH02Gene37032, PH02Gene37065, PH02Gene37208, PH02Gene37243, PH02Gene37287, PH02Gene37364,
PH02Gene37403, PH02Gene37490, PH02Gene37492, PH02Gene37513, PH02Gene37586, PH02Gene37600, PH02Gene37616, PH02Gene37627, PH02Gene37816, PH02Gene37853, PH02Gene37854, PH02Gene37885, PH02Gene37924, PH02Gene37933, PH02Gene37941, PH02Gene37990, PH02Gene38029, PH02Gene38056, PH02Gene38065, PH02Gene38137, PH02Gene38177, PH02Gene38220, PH02Gene38324, PH02Gene38337, PH02Gene38404,
PH02Gene38452, PH02Gene38548, PH02Gene38776, PH02Gene38873, PH02Gene38909, PH02Gene38916, PH02Gene38948, PH02Gene38968, PH02Gene39036, PH02Gene39070, PH02Gene39071, PH02Gene39111, PH02Gene39134, PH02Gene39155, PH02Gene39244, PH02Gene39246, PH02Gene39312, PH02Gene39318, PH02Gene39351, PH02Gene39445, PH02Gene39455, PH02Gene39503, PH02Gene39504, PH02Gene39539, PH02Gene39692,
PH02Gene39759, PH02Gene39804, PH02Gene39825, PH02Gene39832, PH02Gene39860, PH02Gene39866, PH02Gene40021, PH02Gene40227, PH02Gene40287, PH02Gene40375, PH02Gene40392, PH02Gene40571, PH02Gene40812, PH02Gene40872, PH02Gene40919, PH02Gene40957, PH02Gene41007, PH02Gene41008, PH02Gene41054, PH02Gene41159, PH02Gene41272, PH02Gene41369, PH02Gene41370, PH02Gene41406, PH02Gene41465,
PH02Gene41546, PH02Gene41548, PH02Gene41592, PH02Gene41608, PH02Gene41609, PH02Gene41649, PH02Gene41671, PH02Gene41694, PH02Gene41778, PH02Gene41928, PH02Gene41954, PH02Gene42145, PH02Gene42176, PH02Gene42189, PH02Gene42206, PH02Gene42348, PH02Gene42376, PH02Gene42377, PH02Gene42406, PH02Gene42417, PH02Gene42453, PH02Gene42469, PH02Gene42546, PH02Gene42562, PH02Gene42698,
PH02Gene42835, PH02Gene42851, PH02Gene42941, PH02Gene43028, PH02Gene43031, PH02Gene43037, PH02Gene43076, PH02Gene43101, PH02Gene43130, PH02Gene43316, PH02Gene43427, PH02Gene43456, PH02Gene43463, PH02Gene43585, PH02Gene43644, PH02Gene43669, PH02Gene43680, PH02Gene43739, PH02Gene43763, PH02Gene43778, PH02Gene43802, PH02Gene43803, PH02Gene43830, PH02Gene43865, PH02Gene43976,
PH02Gene43978, PH02Gene43980, PH02Gene44017, PH02Gene44072, PH02Gene44084, PH02Gene44119, PH02Gene44133, PH02Gene44135, PH02Gene44142, PH02Gene44168, PH02Gene44215, PH02Gene44216, PH02Gene44314, PH02Gene44367, PH02Gene44386, PH02Gene44515, PH02Gene44641, PH02Gene44670, PH02Gene44743, PH02Gene44755, PH02Gene44759, PH02Gene44818, PH02Gene44898, PH02Gene44919, PH02Gene44920,
PH02Gene45042, PH02Gene45087, PH02Gene45109, PH02Gene45130, PH02Gene45146, PH02Gene45276, PH02Gene45302, PH02Gene45318, PH02Gene45439, PH02Gene45472, PH02Gene45474, PH02Gene45603, PH02Gene45790, PH02Gene45899, PH02Gene45971, PH02Gene46101, PH02Gene46147, PH02Gene46287, PH02Gene46379, PH02Gene46417, PH02Gene46485, PH02Gene46506, PH02Gene46514, PH02Gene46593, PH02Gene46603,
PH02Gene46604, PH02Gene46649, PH02Gene46805, PH02Gene46815, PH02Gene46829, PH02Gene46838, PH02Gene46966, PH02Gene47007, PH02Gene47010, PH02Gene47072, PH02Gene47077, PH02Gene47090, PH02Gene47122, PH02Gene47160, PH02Gene47218, PH02Gene47268, PH02Gene47317, PH02Gene47368, PH02Gene47595, PH02Gene47621, PH02Gene47732, PH02Gene47742, PH02Gene47816, PH02Gene47878, PH02Gene47888,
PH02Gene47936, PH02Gene47939, PH02Gene47943, PH02Gene47992, PH02Gene48059, PH02Gene48060, PH02Gene48074, PH02Gene48145, PH02Gene48146, PH02Gene48158, PH02Gene48168, PH02Gene48189, PH02Gene48223, PH02Gene48234, PH02Gene48241, PH02Gene48312, PH02Gene48340, PH02Gene48370, PH02Gene48467, PH02Gene48468, PH02Gene48535, PH02Gene48708, PH02Gene48818, PH02Gene48830, PH02Gene48843,
PH02Gene48875, PH02Gene48942, PH02Gene48943, PH02Gene49093, PH02Gene49137, PH02Gene49182, PH02Gene49187, PH02Gene49285, PH02Gene49337, PH02Gene49527, PH02Gene49880, PH02Gene49977, PH02Gene49989, PH02Gene50112, PH02Gene50343, PH02Gene50366, PH02Gene50445, PH02Gene50475, PH02Gene50543, PH02Gene50554, PH02Gene50623, PH02Gene50634, PH02Gene50707, PH02Gene50733, PH02Gene50743,
PH02Gene50871, PH02Gene51092, PH02Gene51111, PH02Gene51148, PH02Gene51220, PH02Gene51417

Protein homeostasis > autophagy (95):
- PH02Gene25724
- PH02Gene25011
- PH02Gene12244
- PH02Gene09256
- PH02Gene21203
- PH02Gene18334
- PH02Gene12751
- PH02Gene11471
- PH02Gene00288
- PH02Gene04037
- PH02Gene04743
- PH02Gene48672
- PH02Gene17867
- PH02Gene38665
- PH02Gene02391
- PH02Gene05640
- PH02Gene30200
- PH02Gene48040
- PH02Gene40305
- PH02Gene39685
- PH02Gene27630
- PH02Gene22519
- PH02Gene25682
- PH02Gene31074
- PH02Gene02042
- PH02Gene20600
- PH02Gene21774
- PH02Gene17643
- PH02Gene03556
- PH02Gene36473
- PH02Gene24437
- PH02Gene22354
- PH02Gene17865
- PH02Gene14127
- PH02Gene29317
- PH02Gene34359
- PH02Gene00027
- PH02Gene05579
- PH02Gene10670
- PH02Gene39860
- PH02Gene00038
- PH02Gene08471
- PH02Gene03287
- PH02Gene06706
- PH02Gene02619
- PH02Gene21230
- PH02Gene46341
- PH02Gene17202
- PH02Gene23956
- PH02Gene00214
- PH02Gene12945
- PH02Gene00357
- PH02Gene00700
- PH02Gene30895
- PH02Gene14076
- PH02Gene07220
- PH02Gene25960
- PH02Gene02916
- PH02Gene15551
- PH02Gene18563
- PH02Gene12094
- PH02Gene37791
- PH02Gene35319
- PH02Gene17328
- PH02Gene04814
- PH02Gene34562
- PH02Gene31140
- PH02Gene43608
- PH02Gene03922
- PH02Gene32895
- PH02Gene49587
- PH02Gene36454
- PH02Gene23651
- PH02Gene28231
- PH02Gene01157
- PH02Gene22631
- PH02Gene36710
- PH02Gene26866
- PH02Gene28867
- PH02Gene51380
- PH02Gene40945
- PH02Gene16280
- PH02Gene18201
- PH02Gene47450
- PH02Gene23581
- PH02Gene40863
- PH02Gene03509
- PH02Gene06672
- PH02Gene23686
- PH02Gene27113
- PH02Gene30404
- PH02Gene14238
- PH02Gene09679
- PH02Gene01840
- PH02Gene28158

Protein homeostasis > proteolysis (733):
PH02Gene00012, PH02Gene00191, PH02Gene00269, PH02Gene00313, PH02Gene00361, PH02Gene00473, PH02Gene00570, PH02Gene00586, PH02Gene00682, PH02Gene00692, PH02Gene00734, PH02Gene00743, PH02Gene00759, PH02Gene00937, PH02Gene01067, PH02Gene01080, PH02Gene01298, PH02Gene01300, PH02Gene01324, PH02Gene01338, PH02Gene01357, PH02Gene01403, PH02Gene01478, PH02Gene01586, PH02Gene01655,
PH02Gene01745, PH02Gene01926, PH02Gene01986, PH02Gene02012, PH02Gene02047, PH02Gene02059, PH02Gene02067, PH02Gene02139, PH02Gene02167, PH02Gene02204, PH02Gene02216, PH02Gene02345, PH02Gene02346, PH02Gene02366, PH02Gene02499, PH02Gene02593, PH02Gene02594, PH02Gene02713, PH02Gene02928, PH02Gene03034, PH02Gene03044, PH02Gene03347, PH02Gene03505, PH02Gene03532, PH02Gene03545,
PH02Gene03569, PH02Gene03852, PH02Gene03929, PH02Gene03971, PH02Gene04075, PH02Gene04108, PH02Gene04171, PH02Gene04220, PH02Gene04233, PH02Gene04314, PH02Gene04526, PH02Gene04539, PH02Gene04557, PH02Gene04656, PH02Gene04820, PH02Gene04854, PH02Gene04881, PH02Gene04892, PH02Gene04908, PH02Gene04936, PH02Gene04997, PH02Gene05004, PH02Gene05015, PH02Gene05084, PH02Gene05131,
PH02Gene05149, PH02Gene05308, PH02Gene05468, PH02Gene05635, PH02Gene05665, PH02Gene05704, PH02Gene05980, PH02Gene06059, PH02Gene06062, PH02Gene06090, PH02Gene06108, PH02Gene06149, PH02Gene06212, PH02Gene06213, PH02Gene06216, PH02Gene06430, PH02Gene06431, PH02Gene06469, PH02Gene06515, PH02Gene06694, PH02Gene06706, PH02Gene06881, PH02Gene06944, PH02Gene06957, PH02Gene07223,
PH02Gene07339, PH02Gene07450, PH02Gene07788, PH02Gene07795, PH02Gene07799, PH02Gene07820, PH02Gene07902, PH02Gene07946, PH02Gene08117, PH02Gene08134, PH02Gene08135, PH02Gene08177, PH02Gene08320, PH02Gene08438, PH02Gene08444, PH02Gene08445, PH02Gene08466, PH02Gene08533, PH02Gene08534, PH02Gene08967, PH02Gene08968, PH02Gene08981, PH02Gene09001, PH02Gene09027, PH02Gene09044,
PH02Gene09048, PH02Gene09143, PH02Gene09183, PH02Gene09224, PH02Gene09300, PH02Gene09385, PH02Gene09492, PH02Gene09501, PH02Gene09671, PH02Gene09726, PH02Gene09735, PH02Gene09783, PH02Gene09790, PH02Gene09802, PH02Gene10024, PH02Gene10076, PH02Gene10100, PH02Gene10218, PH02Gene10270, PH02Gene10330, PH02Gene10354, PH02Gene10454, PH02Gene10456, PH02Gene10469, PH02Gene10540,
PH02Gene10681, PH02Gene10720, PH02Gene10739, PH02Gene10770, PH02Gene10776, PH02Gene10943, PH02Gene10986, PH02Gene11043, PH02Gene11157, PH02Gene11275, PH02Gene11302, PH02Gene11434, PH02Gene11447, PH02Gene11488, PH02Gene11685, PH02Gene11949, PH02Gene12120, PH02Gene12125, PH02Gene12136, PH02Gene12169, PH02Gene12230, PH02Gene12420, PH02Gene12490, PH02Gene12506, PH02Gene12520,
PH02Gene12686, PH02Gene12727, PH02Gene12762, PH02Gene12764, PH02Gene12851, PH02Gene12861, PH02Gene13002, PH02Gene13074, PH02Gene13186, PH02Gene13200, PH02Gene13204, PH02Gene13303, PH02Gene13389, PH02Gene13557, PH02Gene13587, PH02Gene13748, PH02Gene13750, PH02Gene13781, PH02Gene13859, PH02Gene13860, PH02Gene13974, PH02Gene14133, PH02Gene14154, PH02Gene14401, PH02Gene14528,
PH02Gene14962, PH02Gene15260, PH02Gene15291, PH02Gene15409, PH02Gene15584, PH02Gene15585, PH02Gene15586, PH02Gene15587, PH02Gene15798, PH02Gene15804, PH02Gene15818, PH02Gene16211, PH02Gene16246, PH02Gene16247, PH02Gene16248, PH02Gene16249, PH02Gene16266, PH02Gene16321, PH02Gene16415, PH02Gene16457, PH02Gene16667, PH02Gene16668, PH02Gene16715, PH02Gene16773, PH02Gene16784,
PH02Gene16930, PH02Gene17191, PH02Gene17235, PH02Gene17381, PH02Gene17413, PH02Gene17414, PH02Gene17415, PH02Gene17447, PH02Gene17755, PH02Gene17847, PH02Gene17856, PH02Gene18133, PH02Gene18134, PH02Gene18135, PH02Gene18136, PH02Gene18137, PH02Gene18138, PH02Gene18343, PH02Gene18345, PH02Gene18378, PH02Gene18397, PH02Gene18444, PH02Gene18788, PH02Gene18844, PH02Gene18889,
PH02Gene18957, PH02Gene19104, PH02Gene19127, PH02Gene19513, PH02Gene19838, PH02Gene19982, PH02Gene19994, PH02Gene20108, PH02Gene20112, PH02Gene20153, PH02Gene20182, PH02Gene20224, PH02Gene20225, PH02Gene20226, PH02Gene20227, PH02Gene20253, PH02Gene20341, PH02Gene20596, PH02Gene20744, PH02Gene21138, PH02Gene21214, PH02Gene21215, PH02Gene21278, PH02Gene21374, PH02Gene21403,
PH02Gene21404, PH02Gene21445, PH02Gene21654, PH02Gene21663, PH02Gene21664, PH02Gene21776, PH02Gene21964, PH02Gene22083, PH02Gene22156, PH02Gene22160, PH02Gene22162, PH02Gene22184, PH02Gene22193, PH02Gene22318, PH02Gene22573, PH02Gene22597, PH02Gene22603, PH02Gene22733, PH02Gene22825, PH02Gene22911, PH02Gene23118, PH02Gene23129, PH02Gene23192, PH02Gene23201, PH02Gene23203,
PH02Gene23205, PH02Gene23416, PH02Gene23440, PH02Gene23497, PH02Gene23612, PH02Gene23663, PH02Gene23743, PH02Gene23762, PH02Gene23766, PH02Gene23773, PH02Gene23779, PH02Gene23831, PH02Gene23895, PH02Gene23921, PH02Gene24063, PH02Gene24202, PH02Gene24477, PH02Gene24548, PH02Gene24638, PH02Gene24649, PH02Gene24663, PH02Gene24670, PH02Gene24770, PH02Gene24908, PH02Gene24924,
PH02Gene25083, PH02Gene25097, PH02Gene25110, PH02Gene25261, PH02Gene25333, PH02Gene25357, PH02Gene25446, PH02Gene25459, PH02Gene25489, PH02Gene25490, PH02Gene25529, PH02Gene25611, PH02Gene25657, PH02Gene25680, PH02Gene25699, PH02Gene25700, PH02Gene25701, PH02Gene26011, PH02Gene26132, PH02Gene26154, PH02Gene26201, PH02Gene26212, PH02Gene26470, PH02Gene26756, PH02Gene26806,
PH02Gene26984, PH02Gene27062, PH02Gene27116, PH02Gene27439, PH02Gene27601, PH02Gene27872, PH02Gene27942, PH02Gene27944, PH02Gene28161, PH02Gene28414, PH02Gene28416, PH02Gene28573, PH02Gene28592, PH02Gene28649, PH02Gene28758, PH02Gene28802, PH02Gene28829, PH02Gene29069, PH02Gene29231, PH02Gene29242, PH02Gene29265, PH02Gene29279, PH02Gene29332, PH02Gene29340, PH02Gene29458,
PH02Gene29472, PH02Gene29524, PH02Gene29546, PH02Gene29581, PH02Gene29720, PH02Gene29905, PH02Gene29924, PH02Gene30012, PH02Gene30142, PH02Gene30143, PH02Gene30144, PH02Gene30145, PH02Gene30205, PH02Gene30233, PH02Gene30346, PH02Gene30814, PH02Gene31050, PH02Gene31075, PH02Gene31122, PH02Gene31227, PH02Gene31519, PH02Gene31540, PH02Gene31562, PH02Gene31598, PH02Gene31818,
PH02Gene31821, PH02Gene31924, PH02Gene32171, PH02Gene32360, PH02Gene32399, PH02Gene32492, PH02Gene32528, PH02Gene32588, PH02Gene32757, PH02Gene32831, PH02Gene32843, PH02Gene32949, PH02Gene32972, PH02Gene33029, PH02Gene33056, PH02Gene33061, PH02Gene33233, PH02Gene33276, PH02Gene33277, PH02Gene33278, PH02Gene33383, PH02Gene33411, PH02Gene33413, PH02Gene33415, PH02Gene33470,
PH02Gene33474, PH02Gene33538, PH02Gene33836, PH02Gene33859, PH02Gene33872, PH02Gene33928, PH02Gene34067, PH02Gene34191, PH02Gene34192, PH02Gene34325, PH02Gene34477, PH02Gene34539, PH02Gene34556, PH02Gene34731, PH02Gene34743, PH02Gene34800, PH02Gene34832, PH02Gene34856, PH02Gene34937, PH02Gene35281, PH02Gene35402, PH02Gene35445, PH02Gene35459, PH02Gene35460, PH02Gene35461,
PH02Gene35561, PH02Gene35564, PH02Gene35622, PH02Gene35714, PH02Gene35818, PH02Gene35819, PH02Gene35825, PH02Gene35948, PH02Gene35998, PH02Gene36032, PH02Gene36033, PH02Gene36219, PH02Gene36290, PH02Gene36443, PH02Gene36483, PH02Gene36484, PH02Gene36485, PH02Gene36486, PH02Gene36505, PH02Gene36629, PH02Gene36699, PH02Gene36800, PH02Gene36927, PH02Gene36937, PH02Gene36976,
PH02Gene36979, PH02Gene36981, PH02Gene36982, PH02Gene37048, PH02Gene37156, PH02Gene37261, PH02Gene37289, PH02Gene37301, PH02Gene37377, PH02Gene37444, PH02Gene37452, PH02Gene37555, PH02Gene37648, PH02Gene37651, PH02Gene37799, PH02Gene37925, PH02Gene38027, PH02Gene38074, PH02Gene38132, PH02Gene38223, PH02Gene38235, PH02Gene38282, PH02Gene38296, PH02Gene38317, PH02Gene38337,
PH02Gene38370, PH02Gene38506, PH02Gene38546, PH02Gene38673, PH02Gene38799, PH02Gene38849, PH02Gene38901, PH02Gene38957, PH02Gene39079, PH02Gene39103, PH02Gene39247, PH02Gene39278, PH02Gene39444, PH02Gene39542, PH02Gene39660, PH02Gene39687, PH02Gene39781, PH02Gene39871, PH02Gene39872, PH02Gene40224, PH02Gene40234, PH02Gene40272, PH02Gene40348, PH02Gene40352, PH02Gene40382,
PH02Gene40429, PH02Gene40607, PH02Gene40616, PH02Gene40617, PH02Gene40619, PH02Gene40687, PH02Gene40762, PH02Gene40764, PH02Gene40829, PH02Gene40866, PH02Gene40922, PH02Gene40930, PH02Gene40954, PH02Gene40978, PH02Gene41025, PH02Gene41039, PH02Gene41045, PH02Gene41086, PH02Gene41087, PH02Gene41295, PH02Gene41316, PH02Gene41330, PH02Gene41718, PH02Gene41798, PH02Gene41843,
PH02Gene41848, PH02Gene41913, PH02Gene41957, PH02Gene41959, PH02Gene41960, PH02Gene41985, PH02Gene42037, PH02Gene42057, PH02Gene42117, PH02Gene42296, PH02Gene42297, PH02Gene42318, PH02Gene42321, PH02Gene42334, PH02Gene42337, PH02Gene42340, PH02Gene42363, PH02Gene42419, PH02Gene42487, PH02Gene42501, PH02Gene42502, PH02Gene42618, PH02Gene42619, PH02Gene42671, PH02Gene42672,
PH02Gene42689, PH02Gene42718, PH02Gene42802, PH02Gene42865, PH02Gene42907, PH02Gene42937, PH02Gene42938, PH02Gene42940, PH02Gene43082, PH02Gene43267, PH02Gene43412, PH02Gene43457, PH02Gene43610, PH02Gene43738, PH02Gene43772, PH02Gene43777, PH02Gene43824, PH02Gene44038, PH02Gene44039, PH02Gene44240, PH02Gene44306, PH02Gene44594, PH02Gene44621, PH02Gene44689, PH02Gene44729,
PH02Gene44731, PH02Gene44811, PH02Gene44813, PH02Gene44814, PH02Gene44815, PH02Gene44848, PH02Gene44954, PH02Gene45145, PH02Gene45150, PH02Gene45332, PH02Gene45338, PH02Gene45353, PH02Gene45574, PH02Gene45588, PH02Gene45619, PH02Gene45703, PH02Gene45725, PH02Gene45744, PH02Gene45746, PH02Gene45760, PH02Gene45811, PH02Gene45812, PH02Gene45924, PH02Gene45954, PH02Gene46099,
PH02Gene46182, PH02Gene46245, PH02Gene46318, PH02Gene46337, PH02Gene46383, PH02Gene46571, PH02Gene46693, PH02Gene46770, PH02Gene46806, PH02Gene46826, PH02Gene46842, PH02Gene46926, PH02Gene47033, PH02Gene47098, PH02Gene47116, PH02Gene47118, PH02Gene47119, PH02Gene47320, PH02Gene47321, PH02Gene47345, PH02Gene47364, PH02Gene47381, PH02Gene47440, PH02Gene47441, PH02Gene47549,
PH02Gene47604, PH02Gene47606, PH02Gene47607, PH02Gene47628, PH02Gene47634, PH02Gene47678, PH02Gene47686, PH02Gene47708, PH02Gene47709, PH02Gene47762, PH02Gene47763, PH02Gene47928, PH02Gene47978, PH02Gene47993, PH02Gene48030, PH02Gene48126, PH02Gene48179, PH02Gene48187, PH02Gene48188, PH02Gene48281, PH02Gene48297, PH02Gene48476, PH02Gene48495, PH02Gene48523, PH02Gene48540,
PH02Gene48636, PH02Gene48662, PH02Gene48663, PH02Gene48719, PH02Gene48792, PH02Gene48793, PH02Gene48802, PH02Gene48838, PH02Gene48910, PH02Gene49001, PH02Gene49013, PH02Gene49095, PH02Gene49310, PH02Gene49315, PH02Gene49407, PH02Gene49518, PH02Gene49569, PH02Gene49614, PH02Gene49615, PH02Gene49801, PH02Gene49822, PH02Gene49932, PH02Gene49972, PH02Gene50006, PH02Gene50085,
PH02Gene50135, PH02Gene50183, PH02Gene50261, PH02Gene50348, PH02Gene50448, PH02Gene50493, PH02Gene50506, PH02Gene50508, PH02Gene50553, PH02Gene50579, PH02Gene50609, PH02Gene50621, PH02Gene50624, PH02Gene50671, PH02Gene50679, PH02Gene50759, PH02Gene50771, PH02Gene50841, PH02Gene50850, PH02Gene50985, PH02Gene51047, PH02Gene51086, PH02Gene51091, PH02Gene51121, PH02Gene51294,
PH02Gene51299, PH02Gene51323, PH02Gene51366, PH02Gene51367, PH02Gene51460, PH02Gene51479, PH02Gene51500, PH02Gene51506

Protein homeostasis > protein repair (4):
- PH02Gene03266
- PH02Gene04059
- PH02Gene34478
- PH02Gene44385
